Propanoate metabolism - Candidatus Hepatoplasma crinochetorum
KEGG pathway hcr00640
Organism: Candidatus Hepatoplasma crinochetorum (Prokaryotes > Bacteria > Mycoplasmatota > Hepatoplasma)
Projected from a reference pathway through KEGG orthologs, so not all of it need apply to this organism.
Class: Metabolism > Carbohydrate metabolism

[Reactions]
- Propanoyl phosphate <=> Propanoyl-CoA. Propanoyl-CoA + Orthophosphate <=> Propanoyl phosphate + CoA (R00921, EC 2.3.1.8). Catalysed by phosphate acetyltransferase: pta (X271_00360).
- Thiamin diphosphate + 2-Oxobutanoate => 2-(alpha-Hydroxypropyl)thiamine diphosphate. 2-Oxobutanoate + Thiamin diphosphate <=> 2-(alpha-Hydroxypropyl)thiamine diphosphate + CO2 (R10996, EC 1.2.4.4). Catalysed by 2-oxoisovalerate dehydrogenase E1 component: X271_00357.
- 2-(alpha-Hydroxypropyl)thiamine diphosphate + Enzyme N6-(lipoyl)lysine <=> Enzyme N6-(S-propyldihydrolipoyl)lysine + Thiamin diphosphate (R10997, EC 1.2.4.4). Catalysed by 2-oxoisovalerate dehydrogenase E1 component: X271_00357.
- Enzyme N6-(dihydrolipoyl)lysine => Enzyme N6-(lipoyl)lysine. Enzyme N6-(dihydrolipoyl)lysine + NAD+ <=> Enzyme N6-(lipoyl)lysine + NADH + H+ (R07618, EC 1.8.1.4). Catalysed by dihydrolipoyl dehydrogenase: X271_00358.
- Propanoate <=> Propanoyl phosphate. ATP + Propanoate <=> ADP + Propanoyl phosphate (R01353, EC 2.7.2.1). Catalysed by acetate kinase: ackA (X271_00361).
- 2-Hydroxybutanoic acid <=> 2-Oxobutanoate. 2-Hydroxybutanoic acid + NAD+ <=> 2-Oxobutanoate + NADH + H+ (R01000, EC 1.1.1.27). Catalysed by L-lactate dehydrogenase: ldh (X271_00457).
